AGORA2 Enterococcus sp C1: Urea cycle
Organism: Enterococcus sp C1
4 reactions and 4 genes.

1. N-acetylglutamate synthase, EC 2.3.1.1
   Acetyl-CoA + L-glutamate -> N-acetyl-L-glutamate(2-) + CoA + H+  (cytosol)
   Genes: YS9_RS00535
   MetaNetX MNXR30582

2. N-acetyl-g-glutamyl-phosphate reductase, EC 1.2.1.38
   2-acetamido-5-oxopentanoate + NADP+ + phosphate <-> N-acetyl-L-gamma-glutamyl phosphate(3-) + H+ + NADPH  (cytosol)
   Genes: YS9_RS00540
   MetaNetX MNXR571

3. L-Glutamate 5-Semialdehyde Dehydratase (Spontaneous)
   L-Glutamate 5-semialdehyde -> 1-Pyrroline-5-carboxylate + H2O + H+  (cytosol)
   Rhea 28237; KEGG R03314; MetaNetX MNXR99897

4. ornithine carbamoyltransferase, EC 2.1.3.3
   Carbamoyl phosphate + Ornithine <-> L-citrulline + H+ + phosphate  (cytosol)
   Genes: YS9_RS10655 or YS9_RS13500
   MetaNetX MNXR51003